# Coenzyme metabolism > iron-sulfur cluster assembly machinery > mitochondrial ISC system > assembly phase > cysteine desulfurase (NFS1)

Organism: Setaria italica
Source: MapMan bin assignment (PLAZA 5.0)

Genes assigned to this bin (2):
- Seita.2G180100
- Seita.4G248900

Identifier: 7.11.2.1.1
Parent bin: Coenzyme metabolism > iron-sulfur cluster assembly machinery > mitochondrial ISC system > assembly phase
